A KEGG organism pathway
Organism: Tropheryma whipplei Twist (Prokaryotes > Bacteria > Actinomycetota > Tropheryma)
Projected from a reference pathway through KEGG orthologs, so not all of it need apply to this organism.

Reaction sequence 1
1) Pantothenate => D-4'-Phosphopantothenate. ATP + Pantothenate <=> ADP + D-4'-Phosphopantothenate (R03018, EC 2.7.1.33). Catalysed by type I pantothenate kinase: coaA (TWT_147).
2) D-4'-Phosphopantothenate => (R)-4'-Phosphopantothenoyl-L-cysteine. CTP + D-4'-Phosphopantothenate + L-Cysteine <=> CMP + Diphosphate + (R)-4'-Phosphopantothenoyl-L-cysteine (R04231, EC 6.3.2.5). Catalysed by phosphopantothenoylcysteine decarboxylase / phosphopantothenate---cysteine ligase: dfp (TWT_361).
3) (R)-4'-Phosphopantothenoyl-L-cysteine => Pantetheine 4'-phosphate. (R)-4'-Phosphopantothenoyl-L-cysteine <=> Pantetheine 4'-phosphate + CO2 (R03269, EC 4.1.1.36). Catalysed by phosphopantothenoylcysteine decarboxylase / phosphopantothenate---cysteine ligase: dfp.
4) Pantetheine 4'-phosphate <=> Dephospho-CoA. ATP + Pantetheine 4'-phosphate <=> Diphosphate + Dephospho-CoA (R03035, EC 2.7.7.3). Catalysed by pantetheine-phosphate adenylyltransferase: TWT_565.
5) Dephospho-CoA => CoA. ATP + Dephospho-CoA <=> ADP + CoA (R00130, EC 2.7.1.24). Catalysed by dephospho-CoA kinase: coaE (TWT_294).

Reaction sequence 2 (genes listed for only part of it)
1) L-Valine <=> 3-Methyl-2-oxobutanoic acid. L-Valine + 2-Oxoglutarate <=> 3-Methyl-2-oxobutanoic acid + L-Glutamate (R01214, EC 2.6.1.42). Catalysed by branched-chain amino acid aminotransferase: ilvE (TWT_208).
2) 3-Methyl-2-oxobutanoic acid => 2-Dehydropantoate. 5,10-Methylenetetrahydrofolate + 3-Methyl-2-oxobutanoic acid + H2O <=> Tetrahydrofolate + 2-Dehydropantoate (R01226, EC 2.1.2.11). Catalysed by 3-methyl-2-oxobutanoate hydroxymethyltransferase: panB (TWT_260).
3) 2-Dehydropantoate <=> (R)-Pantoate. Reaction R02472. No gene is listed for this step.
4) New starting compound: L-Aspartate => beta-Alanine. Reaction R00489. No gene is listed for this step.
5) (R)-Pantoate + beta-Alanine => Pantothenate. ATP + (R)-Pantoate + beta-Alanine <=> AMP + Diphosphate + Pantothenate (R02473, EC 6.3.2.1). Catalysed by pantoate--beta-alanine ligase: panC (TWT_063).

Further reactions
* Pyruvate => (S)-2-Acetolactate. (S)-2-Acetolactate + CO2 <=> 2 Pyruvate (R00226, EC 2.2.1.6). Catalysed by acetolactate synthase I/II/III large subunit: ilvB (TWT_205); acetolactate synthase I/III small subunit: ilvH (TWT_206).
* (S)-2-Acetolactate => (R)-2,3-Dihydroxy-3-methylbutanoate. (R)-2,3-Dihydroxy-3-methylbutanoate + NADP+ <=> (S)-2-Acetolactate + NADPH + H+ (R04439, EC 1.1.1.86). Catalysed by ketol-acid reductoisomerase: ilvC (TWT_207).
* (R)-2,3-Dihydroxy-3-methylbutanoate => 3-Methyl-2-oxobutanoic acid. (R)-2,3-Dihydroxy-3-methylbutanoate <=> 3-Methyl-2-oxobutanoic acid + H2O (R04441, EC 4.2.1.9). Catalysed by dihydroxy-acid dehydratase: ilvD (TWT_204).
* Pantetheine => Pantetheine 4'-phosphate. ATP + Pantetheine <=> ADP + Pantetheine 4'-phosphate (R02971, EC 2.7.1.33). Catalysed by type I pantothenate kinase: coaA.
* N-((R)-Pantothenoyl)-L-cysteine => (R)-4'-Phosphopantothenoyl-L-cysteine. ATP + N-((R)-Pantothenoyl)-L-cysteine <=> ADP + (R)-4'-Phosphopantothenoyl-L-cysteine (R04391, EC 2.7.1.33). Catalysed by type I pantothenate kinase: coaA.

Name of this pathway: Pantothenate and CoA biosynthesis - Tropheryma whipplei Twist
KEGG pathway twh00770
Class: Metabolism > Metabolism of cofactors and vitamins

Modules complete in this genome
* Valine/isoleucine biosynthesis, pyruvate => valine / 2-oxobutanoate => isoleucine (M00019)
